One subsystem of phaeogem Ectocarpus subulatus, a genome-scale metabolic model of Ectocarpus subulatus: 10 reactions and 60 genes.

- a 5-methyltetrahydrofolate + NAD(P)+ <=> a 5,10-methylenetetrahydrofolate + NAD(P)H + H+ in the cytosol. methylenetetrahydrofolate reductase (NAD(P)H), encoded by (EsuBft119_7) or (EsuBft322_3) or (EsuBft601_12).
- a 5,10-methylenetetrahydrofolate + NAD+ => a 5,10-methenyltetrahydrofolate + NADH in the cytosol. 5,10-methylenetetrahydrofolate:NAD+ oxidoreductase, encoded by EsuBft1017_4.
- a 5,10-methenyltetrahydrofolate + H2O <=> an N10-formyltetrahydrofolate + H+ in the cytosol. 5,10-Methenyltetrahydrofolate 5-hydrolase(decyclizing), encoded by (EsuBft506_8) or (EsuBft622_9) or (EsuBft1161_4) or (EsuBft1473_8) or (EsuBft506_9).
- an N10-formyltetrahydrofolate + H2O => a tetrahydrofolate + formate + H+ in the cytosol. 10-Formyltetrahydrofolate amidohydrolase, encoded by (predicted_SJ15379_vs_scaffold349) or (predicted_Ecto_sp1_M_contig115_1033_1_vs_scaffold349) or (predicted_S_firma_M_contig5150_14525_1_vs_scaffold349) or (predicted_P_littoralis_Contig71_33_1_vs_scaffold349) or (predicted_F_mitchelliae_contig2068_5299_1_vs_scaffold349) or (predicted_Ecto_sp6_S_contig43_12197_1_vs_scaffold349) or (predicted_S_latissima_F_contig6_13799_1_vs_scaffold349) or (predicted_Ecto_sp2_M_contig188_5044_1_vs_scaffold349) or (predicted_C_okamuranus_03767_vs_scaffold349) or (predicted_E_fasciculatus_M_contig2_6467_1_vs_scaffold349) or (predicted_H_paniculata_contig363_9620_1_vs_scaffold349) or (predicted_Ecto_sp5_F_contig5580_12427_1_vs_scaffold349) or (predicted_M_clavaeformis_F_contig1424_3241_1_vs_scaffold349) or (predicted_P_lacustris_contig1514_3452_1_vs_scaffold349) or (predicted_E_siliculosus_1a_M_contig387_10617_1_vs_scaffold349) or (predicted_P_fluviatile_contig64_13099_1_vs_scaffold349) or (predicted_Ec_24_000430_1_vs_scaffold349) or (predicted_UNPIN0015CG0420_vs_scaffold349) or (predicted_E_crouaniorum_2c_M_contig25_7477_1_vs_scaffold349) or (predicted_L_elsbetiae_contig3123_9348_1_vs_scaffold349) or (predicted_D_herbacea_M_contig31_8340_1_vs_scaffold349) or (predicted_C_linearis_contig66_13915_1_vs_scaffold349) or (predicted_S_promiscuus_M_contig44_13529_1_vs_scaffold349).
- a tetrahydrofolate + ATP + formate => an N10-formyltetrahydrofolate + ADP + phosphate in the cytosol. Formate:tetrahydrofolate ligase (ADP-forming), encoded by (EsuBft506_8) or (EsuBft622_9) or (EsuBft1473_8) or (EsuBft506_9).
- glycine + a tetrahydrofolate + NAD+ <=> a 5,10-methylenetetrahydrofolate + ammonium + CO2 + NADH in the cytosol. glycine synthase, encoded by (EsuBft1221_3) or (EsuBft1221_2).
- L-serine + a tetrahydrofolate <=> glycine + a 5,10-methylenetetrahydrofolate + H2O in the cytosol. 5,10-Methylenetetrahydrofolate:glycine hydroxymethyltransferase, encoded by (EsuBft815_8) or (EsuBft3828_2) or (EsuBft113_16) or (EsuBft2687_4 and EsuBft1249_3 and EsuBft1000_2 and EsuBft3783_2 and EsuBft1198_8 and EsuBft287_3 and EsuBft3319_3) or (EsuBft1220_13 and EsuBft1394_8 and EsuBft144_14 and EsuBft218_18) or (EsuBft271_8) or (EsuBft815_8 and EsuBft3828_2) or (EsuBft543_4) or (EsuBft815_8 and EsuBft3828_2 and EsuBft271_8).
- NADP+ + a 5,10-methylenetetrahydrofolate <=> a 5,10-methenyltetrahydrofolate + NADPH in the cytosol. methylenetetrahydrofolate dehydrogenase (NADP+), encoded by (EsuBft622_9) or (EsuBft506_8) or (EsuBft1017_4) or (EsuBft1161_4) or (EsuBft2071_4) or (EsuBft1473_8) or (EsuBft2071_3) or (EsuBft2071_2) or (EsuBft622_10) or (EsuBft506_9) or (EsuBft1161_5).
- a (6S)-5-formyltetrahydrofolate + ATP => a 5,10-methenyltetrahydrofolate + ADP + phosphate in the cytosol. 5-Formyltetrahydrofolate cyclo-ligase (ADP-forming), encoded by (EsuBft92_15) or (EsuBft357_10).
- a 5-methyltetrahydrofolate + L-homocysteine => L-methionine + a tetrahydrofolate in the cytosol. 5-Methyltetrahydrofolate:L-homocysteine S-methyltransferase, encoded by (EsuBft1346_3 and EsuBft2055_6) or (EsuBft2055_6) or (EsuBft1346_3) or (EsuBft560_20).

Genes: EsuBft1017_4, EsuBft119_7, EsuBft322_3, EsuBft601_12, EsuBft92_15, EsuBft357_10, EsuBft506_8, EsuBft622_9, EsuBft1473_8, EsuBft506_9, predicted_SJ15379_vs_scaffold349, predicted_Ecto_sp1_M_contig115_1033_1_vs_scaffold349, predicted_S_firma_M_contig5150_14525_1_vs_scaffold349, predicted_P_littoralis_Contig71_33_1_vs_scaffold349, predicted_F_mitchelliae_contig2068_5299_1_vs_scaffold349, predicted_Ecto_sp6_S_contig43_12197_1_vs_scaffold349, predicted_S_latissima_F_contig6_13799_1_vs_scaffold349, predicted_Ecto_sp2_M_contig188_5044_1_vs_scaffold349, predicted_C_okamuranus_03767_vs_scaffold349, predicted_E_fasciculatus_M_contig2_6467_1_vs_scaffold349, predicted_H_paniculata_contig363_9620_1_vs_scaffold349, predicted_Ecto_sp5_F_contig5580_12427_1_vs_scaffold349, predicted_M_clavaeformis_F_contig1424_3241_1_vs_scaffold349, predicted_P_lacustris_contig1514_3452_1_vs_scaffold349, predicted_E_siliculosus_1a_M_contig387_10617_1_vs_scaffold349, predicted_P_fluviatile_contig64_13099_1_vs_scaffold349, predicted_Ec_24_000430_1_vs_scaffold349, predicted_UNPIN0015CG0420_vs_scaffold349, predicted_E_crouaniorum_2c_M_contig25_7477_1_vs_scaffold349, predicted_L_elsbetiae_contig3123_9348_1_vs_scaffold349, predicted_D_herbacea_M_contig31_8340_1_vs_scaffold349, predicted_C_linearis_contig66_13915_1_vs_scaffold349, predicted_S_promiscuus_M_contig44_13529_1_vs_scaffold349, EsuBft1221_3, EsuBft1221_2, EsuBft815_8, EsuBft3828_2, EsuBft113_16, EsuBft2687_4, EsuBft1249_3, EsuBft1000_2, EsuBft3783_2, EsuBft1198_8, EsuBft287_3, EsuBft3319_3, EsuBft1220_13, EsuBft1394_8, EsuBft144_14, EsuBft218_18, EsuBft271_8, EsuBft543_4, EsuBft1346_3, EsuBft2055_6, EsuBft560_20, EsuBft1161_4, EsuBft2071_4, EsuBft2071_3, EsuBft2071_2, EsuBft622_10, EsuBft1161_5

Subsystem: folate transformations I